Lelliottia_amnigena_S43_bc43__testmultiplegenomes_RAST_fbamodel_SEED_model (TheMEMOLab/SalmonMicrobialGenomeAtlas_SMGA): Reactions with no subsystem (part 5 of 5)
Organism: Lelliottia amnigena
393 reactions and 565 genes.

298. 15-methyl-3-hydroxy-hexa-decanoyl-ACP hydro-lyase (rxn05406_c0), EC 4.2.1.0
   15-methyl-3-hydroxy-hexa-decanoyl-ACP ⇌ H2O + 15-methyl-trans-hexa-dec-2-enoyl-ACP  (cytosol_0)
   Genes: Lelliottia_amnigena_S43_bc43__testmultiplegenomes.RAST.CDS.7051 or Lelliottia_amnigena_S43_bc43__testmultiplegenomes.RAST.CDS.5877

299. 15-methyl-trans-hexa-dec-2-enoyl-ACP:NAD+ oxidoreductase (A-specific) (rxn05444_c0), EC 1.3.1.0
   NADH + H+ + 15-methyl-trans-hexa-dec-2-enoyl-ACP → NAD + 15-methyl-hexa-decanoyl-ACP  (cytosol_0)
   Genes: Lelliottia_amnigena_S43_bc43__testmultiplegenomes.RAST.CDS.2042 or Lelliottia_amnigena_S43_bc43__testmultiplegenomes.RAST.CDS.2044 or Lelliottia_amnigena_S43_bc43__testmultiplegenomes.RAST.CDS.2043

300. Arbutin 6-phosphate glucohydrolase (rxn08025_c0), EC 3.2.1.86
   H2O + Arbutin-6P ⇌ D-glucose-6-phosphate + Quinol  (cytosol_0)
   Genes: Lelliottia_amnigena_S43_bc43__testmultiplegenomes.RAST.CDS.3163 or Lelliottia_amnigena_S43_bc43__testmultiplegenomes.RAST.CDS.6792 or Lelliottia_amnigena_S43_bc43__testmultiplegenomes.RAST.CDS.5169 or Lelliottia_amnigena_S43_bc43__testmultiplegenomes.RAST.CDS.5168 or Lelliottia_amnigena_S43_bc43__testmultiplegenomes.RAST.CDS.4799 or Lelliottia_amnigena_S43_bc43__testmultiplegenomes.RAST.CDS.4800 or Lelliottia_amnigena_S43_bc43__testmultiplegenomes.RAST.CDS.4801 or Lelliottia_amnigena_S43_bc43__testmultiplegenomes.RAST.CDS.3164 or Lelliottia_amnigena_S43_bc43__testmultiplegenomes.RAST.CDS.5170 or Lelliottia_amnigena_S43_bc43__testmultiplegenomes.RAST.CDS.6790 or Lelliottia_amnigena_S43_bc43__testmultiplegenomes.RAST.CDS.1210 or Lelliottia_amnigena_S43_bc43__testmultiplegenomes.RAST.CDS.6791 or Lelliottia_amnigena_S43_bc43__testmultiplegenomes.RAST.CDS.3458 or Lelliottia_amnigena_S43_bc43__testmultiplegenomes.RAST.CDS.3459 or Lelliottia_amnigena_S43_bc43__testmultiplegenomes.RAST.CDS.2733

301. 6 phospho beta glucosidase (rxn09992_c0)
   H2O + Salicin-6P → D-glucose-6-phosphate + Saligenin  (cytosol_0)
   Genes: Lelliottia_amnigena_S43_bc43__testmultiplegenomes.RAST.CDS.1210 or Lelliottia_amnigena_S43_bc43__testmultiplegenomes.RAST.CDS.6790 or Lelliottia_amnigena_S43_bc43__testmultiplegenomes.RAST.CDS.6791 or Lelliottia_amnigena_S43_bc43__testmultiplegenomes.RAST.CDS.3458 or Lelliottia_amnigena_S43_bc43__testmultiplegenomes.RAST.CDS.3459 or Lelliottia_amnigena_S43_bc43__testmultiplegenomes.RAST.CDS.2733 or Lelliottia_amnigena_S43_bc43__testmultiplegenomes.RAST.CDS.3163 or Lelliottia_amnigena_S43_bc43__testmultiplegenomes.RAST.CDS.6792 or Lelliottia_amnigena_S43_bc43__testmultiplegenomes.RAST.CDS.5168 or Lelliottia_amnigena_S43_bc43__testmultiplegenomes.RAST.CDS.5169 or Lelliottia_amnigena_S43_bc43__testmultiplegenomes.RAST.CDS.4799 or Lelliottia_amnigena_S43_bc43__testmultiplegenomes.RAST.CDS.4800 or Lelliottia_amnigena_S43_bc43__testmultiplegenomes.RAST.CDS.4801 or Lelliottia_amnigena_S43_bc43__testmultiplegenomes.RAST.CDS.5170 or Lelliottia_amnigena_S43_bc43__testmultiplegenomes.RAST.CDS.3164

302. isoheptadecanoyl-Diacylglycerol kinase (rxn10253_c0), EC 2.7.1.107
   ATP + 1,2-Diisoheptadecanoyl-sn-glycerol ⇌ ADP + 1,2-diisoheptadecanoyl-sn-glycerol 3-phosphate  (cytosol_0)
   Genes: Lelliottia_amnigena_S43_bc43__testmultiplegenomes.RAST.CDS.214 or Lelliottia_amnigena_S43_bc43__testmultiplegenomes.RAST.CDS.213

303. isoheptadecanoyl-phosphatidate cytidylyltransferase (rxn10220_c0), EC 2.7.7.41
   CTP + 1,2-diisoheptadecanoyl-sn-glycerol 3-phosphate → PPi + H+ + CDP-1,2-diisoheptadecanoylglycerol  (cytosol_0)
   Genes: Lelliottia_amnigena_S43_bc43__testmultiplegenomes.RAST.CDS.5866 or Lelliottia_amnigena_S43_bc43__testmultiplegenomes.RAST.CDS.5865

304. 3-hydroxyacyl-[acyl-carrier-protein] dehydratase (n-C18:0) (rxn07979_c0), EC 4.2.1.61
   R-3-Hydroxyoctadecanoyl-acyl-carrierprotein- ⇌ H2O + trans-octadec-2-enoyl-[acyl-carrier protein]  (cytosol_0)
   Genes: Lelliottia_amnigena_S43_bc43__testmultiplegenomes.RAST.CDS.5877

305. enoyl-[acyl-carrier-protein] reductase (NADH) (n-C18:0) (rxn08396_c0), EC 1.3.1.9
   NADH + H+ + trans-octadec-2-enoyl-[acyl-carrier protein] ⇌ NAD + Octadecanoyl-ACP  (cytosol_0)
   Genes: Lelliottia_amnigena_S43_bc43__testmultiplegenomes.RAST.CDS.2043 or Lelliottia_amnigena_S43_bc43__testmultiplegenomes.RAST.CDS.2044 or Lelliottia_amnigena_S43_bc43__testmultiplegenomes.RAST.CDS.2042

306. 3-Oxooctodecanoyl-ACP:malonyl-[acyl-carrier-protein] C-acyltransferase (decarboxylating) (rxn05460_c0), EC 2.3.1.0
   hexadecanoyl-acp + Malonyl-acyl-carrierprotein- → CO2 + ACP + 3-Oxooctodecanoyl-ACP  (cytosol_0)
   Genes: Lelliottia_amnigena_S43_bc43__testmultiplegenomes.RAST.CDS.7307

307. 3-Hydroxyoctodecanoyl-ACP:NADP+ oxidoreductase (rxn05461_c0), EC 1.1.1.0
   NADPH + H+ + 3-Oxooctodecanoyl-ACP ⇌ NADP + 3-Hydroxyoctodecanoyl-ACP  (cytosol_0)
   Genes: Lelliottia_amnigena_S43_bc43__testmultiplegenomes.RAST.CDS.1727 or Lelliottia_amnigena_S43_bc43__testmultiplegenomes.RAST.CDS.7305

308. trans-Octodec-2-enoyl-ACP hydro-lyase (rxn05462_c0), EC 4.2.1.0
   3-Hydroxyoctodecanoyl-ACP ⇌ H2O + trans-Octodec-2-enoyl-ACP  (cytosol_0)
   Genes: Lelliottia_amnigena_S43_bc43__testmultiplegenomes.RAST.CDS.5877

309. isopentadecanoyl-lipoteichoic acid synthesis (n=24), linked, N-acetylglucosamine substituted (rxn10313_c0), EC 2.7.8.-
   24 UDP-N-acetylglucosamine + Isopentadecanoyllipoteichoic acid (n=24), linked, unsubstituted ⇌ 24 UDP + Isopentadecanoyllipoteichoic acid (n=24), linked, N-acetyl-D-glucosamine  (cytosol_0)
   Genes: Lelliottia_amnigena_S43_bc43__testmultiplegenomes.RAST.CDS.4876

310. rxn04132 (rxn04132_c0)
   H2O + 5-Hydroxyisourate → CO2 + H+ + (R)-Allantoin  (cytosol_0)
   Genes: unknown gene

311. nitric oxide, NAD(P)H2:oxygen oxidoreductase (rxn03990_c0), EC 1.14.12.17
   NADH + 2 O2 + 2 NO → NAD + H+ + 2 Nitrate  (cytosol_0)
   Genes: Lelliottia_amnigena_S43_bc43__testmultiplegenomes.RAST.CDS.2813 or Lelliottia_amnigena_S43_bc43__testmultiplegenomes.RAST.CDS.2814 or Lelliottia_amnigena_S43_bc43__testmultiplegenomes.RAST.CDS.2812 or Lelliottia_amnigena_S43_bc43__testmultiplegenomes.RAST.CDS.2811

312. anteisopentadecanoyl-Diacylglycerol kinase (rxn10257_c0), EC 2.7.1.107
   ATP + 1,2-Dianteisopentadecanoyl-sn-glycerol ⇌ ADP + 1,2-dianteisopentadecanoyl-sn-glycerol 3-phosphate  (cytosol_0)
   Genes: Lelliottia_amnigena_S43_bc43__testmultiplegenomes.RAST.CDS.214 or Lelliottia_amnigena_S43_bc43__testmultiplegenomes.RAST.CDS.213

313. anteisopentadecanoyl-phosphatidate cytidylyltransferase (rxn10224_c0), EC 2.7.7.41
   CTP + 1,2-dianteisopentadecanoyl-sn-glycerol 3-phosphate → PPi + H+ + CDP-1,2-dianteisopentadecanoylglycerol  (cytosol_0)
   Genes: Lelliottia_amnigena_S43_bc43__testmultiplegenomes.RAST.CDS.5865 or Lelliottia_amnigena_S43_bc43__testmultiplegenomes.RAST.CDS.5866

314. FMN-dependent monooxygenase (taurine) (rxn05737_c0), EC 1.14.14.5
   O2 + Taurine + FMNH2 → H2O + FMN + H+ + Sulfite + Aminoacetaldehyde  (cytosol_0)
   Genes: Lelliottia_amnigena_S43_bc43__testmultiplegenomes.RAST.CDS.7031 or Lelliottia_amnigena_S43_bc43__testmultiplegenomes.RAST.CDS.7032

315. 9-methyl-3-oxo-decanoyl-ACP:NADP+ oxidoreductase (rxn05393_c0), EC 1.1.1.0
   NADPH + H+ + 9-methyl-3-oxo-decanoyl-ACP ⇌ NADP + 9-methyl-3-hydroxy-decanoyl-ACP  (cytosol_0)
   Genes: Lelliottia_amnigena_S43_bc43__testmultiplegenomes.RAST.CDS.1727

316. 9-methyl-3-hydroxy-decanoyl-ACP hydro-lyase (rxn05394_c0), EC 4.2.1.0
   9-methyl-3-hydroxy-decanoyl-ACP ⇌ H2O + 9-methyl-trans-dec-2-enoyl-ACP  (cytosol_0)
   Genes: Lelliottia_amnigena_S43_bc43__testmultiplegenomes.RAST.CDS.7051

317. 9-methyl-trans-dec-2-enoyl-ACP:NAD+ oxidoreductase (A-specific) (rxn05441_c0), EC 1.3.1.0
   NADH + H+ + 9-methyl-trans-dec-2-enoyl-ACP → NAD + 9-methyl-decanoyl-ACP  (cytosol_0)
   Genes: Lelliottia_amnigena_S43_bc43__testmultiplegenomes.RAST.CDS.2042 or Lelliottia_amnigena_S43_bc43__testmultiplegenomes.RAST.CDS.2043 or Lelliottia_amnigena_S43_bc43__testmultiplegenomes.RAST.CDS.2044

318. Lysophospholipase L2 (2-acylglycerophosphoethanolamine, n-C14:1) (rxn08840_c0), EC 3.1.1.5
   H2O + 2-Acyl-sn-glycero-3-phosphoethanolamine tetradec-7-enoyl → H+ + Glycerophosphoethanolamine + tetradecenoate  (cytosol_0)
   Genes: Lelliottia_amnigena_S43_bc43__testmultiplegenomes.RAST.CDS.4817 or Lelliottia_amnigena_S43_bc43__testmultiplegenomes.RAST.CDS.4814 or Lelliottia_amnigena_S43_bc43__testmultiplegenomes.RAST.CDS.4813 or Lelliottia_amnigena_S43_bc43__testmultiplegenomes.RAST.CDS.4816 or Lelliottia_amnigena_S43_bc43__testmultiplegenomes.RAST.CDS.4815

319. FACOAL140(ISO) (rxn05247_c0), EC 6.2.1.3
   ATP + CoA + fa1 → PPi + AMP + fa1coa  (cytosol_0)
   Genes: Lelliottia_amnigena_S43_bc43__testmultiplegenomes.RAST.CDS.7803 or Lelliottia_amnigena_S43_bc43__testmultiplegenomes.RAST.CDS.7804 or Lelliottia_amnigena_S43_bc43__testmultiplegenomes.RAST.CDS.7805 or Lelliottia_amnigena_S43_bc43__testmultiplegenomes.RAST.CDS.2400

320. malonate carboxy lyase biotin independentbiotin dependent (rxn12206_c0), EC 4.1.1.88, 4.1.1.89
   H+ + Malonate → CO2 + Acetate  (cytosol_0)
   Genes: (Lelliottia_amnigena_S43_bc43__testmultiplegenomes.RAST.CDS.4353 or Lelliottia_amnigena_S43_bc43__testmultiplegenomes.RAST.CDS.4352) or (Lelliottia_amnigena_S43_bc43__testmultiplegenomes.RAST.CDS.4358 or Lelliottia_amnigena_S43_bc43__testmultiplegenomes.RAST.CDS.4359 or Lelliottia_amnigena_S43_bc43__testmultiplegenomes.RAST.CDS.4357 or Lelliottia_amnigena_S43_bc43__testmultiplegenomes.RAST.CDS.4360 or Lelliottia_amnigena_S43_bc43__testmultiplegenomes.RAST.CDS.4356 or Lelliottia_amnigena_S43_bc43__testmultiplegenomes.RAST.CDS.4361) or Lelliottia_amnigena_S43_bc43__testmultiplegenomes.RAST.CDS.4354 or (Lelliottia_amnigena_S43_bc43__testmultiplegenomes.RAST.CDS.4350 or Lelliottia_amnigena_S43_bc43__testmultiplegenomes.RAST.CDS.4351)

321. FMNH2-dependent monooxygenase (ethanesulfonate) (rxn08469_c0)
   O2 + FMNH2 + ethanesulfonate → H2O + FMN + H+ + Acetaldehyde + Sulfite  (cytosol_0)
   Genes: Lelliottia_amnigena_S43_bc43__testmultiplegenomes.RAST.CDS.7032 or Lelliottia_amnigena_S43_bc43__testmultiplegenomes.RAST.CDS.7031

322. nitric oxide, NADPH2:oxygen oxidoreductase (rxn03991_c0), EC 1.14.12.17
   NADPH + 2 O2 + 2 NO → NADP + H+ + 2 Nitrate  (cytosol_0)
   Genes: Lelliottia_amnigena_S43_bc43__testmultiplegenomes.RAST.CDS.2813 or Lelliottia_amnigena_S43_bc43__testmultiplegenomes.RAST.CDS.2812 or Lelliottia_amnigena_S43_bc43__testmultiplegenomes.RAST.CDS.2811 or Lelliottia_amnigena_S43_bc43__testmultiplegenomes.RAST.CDS.2814

323. PPTT (rxn03892_c0), EC 2.5.1.-, 2.5.1.33
   Isopentenyldiphosphate + pendp → PPi + H+ + all-trans-Hexaprenyl diphosphate  (cytosol_0)
   Genes: Lelliottia_amnigena_S43_bc43__testmultiplegenomes.RAST.CDS.4074 or Lelliottia_amnigena_S43_bc43__testmultiplegenomes.RAST.CDS.4076 or Lelliottia_amnigena_S43_bc43__testmultiplegenomes.RAST.CDS.4075

324. trans-hexaprenyltranstransferase (rxn03891_c0), EC 2.5.1.-, 2.5.1.30
   Isopentenyldiphosphate + all-trans-Hexaprenyl diphosphate → PPi + H+ + all-trans-Heptaprenyl diphosphate  (cytosol_0)
   Genes: Lelliottia_amnigena_S43_bc43__testmultiplegenomes.RAST.CDS.4075 or Lelliottia_amnigena_S43_bc43__testmultiplegenomes.RAST.CDS.4076 or Lelliottia_amnigena_S43_bc43__testmultiplegenomes.RAST.CDS.4074

325. 4-methyl-trans-pent-2-enoyl-ACP:NAD+ oxidoreductase (A-specific) (rxn05445_c0), EC 1.3.1.0
   NADH + H+ + 4-methyl-trans-pent-2-enoyl-ACP → NAD + 4-methyl-pentanoyl-ACP  (cytosol_0)
   Genes: Lelliottia_amnigena_S43_bc43__testmultiplegenomes.RAST.CDS.2044 or Lelliottia_amnigena_S43_bc43__testmultiplegenomes.RAST.CDS.2043 or Lelliottia_amnigena_S43_bc43__testmultiplegenomes.RAST.CDS.2042

326. 12-methyl-trans-tridec-2-enoyl-ACP:NAD+ oxidoreductase (A-specific) (rxn05449_c0), EC 1.3.1.0
   NADH + H+ + 12-methyl-trans-tridec-2-enoyl-ACP → NAD + 12-methyl-tridecanoyl-ACP  (cytosol_0)
   Genes: Lelliottia_amnigena_S43_bc43__testmultiplegenomes.RAST.CDS.2042 or Lelliottia_amnigena_S43_bc43__testmultiplegenomes.RAST.CDS.2044 or Lelliottia_amnigena_S43_bc43__testmultiplegenomes.RAST.CDS.2043

327. FACOAL170(ISO) (rxn05252_c0), EC 6.2.1.3
   ATP + CoA + fa11 → PPi + AMP + fa11coa  (cytosol_0)
   Genes: Lelliottia_amnigena_S43_bc43__testmultiplegenomes.RAST.CDS.7803 or Lelliottia_amnigena_S43_bc43__testmultiplegenomes.RAST.CDS.7804 or Lelliottia_amnigena_S43_bc43__testmultiplegenomes.RAST.CDS.7805 or Lelliottia_amnigena_S43_bc43__testmultiplegenomes.RAST.CDS.2400

328. stearoyl-lipoteichoic acid synthesis (n=24), linked, N-acetylglucosamine substituted (rxn10309_c0), EC 2.7.8.-
   24 UDP-N-acetylglucosamine + Stearoyllipoteichoic acid (n=24), linked, unsubstituted ⇌ 24 UDP + Stearoyllipoteichoic acid (n=24), linked, N-acetyl-D-glucosamine  (cytosol_0)
   Genes: Lelliottia_amnigena_S43_bc43__testmultiplegenomes.RAST.CDS.4876

329. FACOAL150(ISO) (rxn05249_c0), EC 6.2.1.3
   ATP + CoA + fa3 → PPi + AMP + fa3coa  (cytosol_0)
   Genes: Lelliottia_amnigena_S43_bc43__testmultiplegenomes.RAST.CDS.7803 or Lelliottia_amnigena_S43_bc43__testmultiplegenomes.RAST.CDS.7805 or Lelliottia_amnigena_S43_bc43__testmultiplegenomes.RAST.CDS.7804 or Lelliottia_amnigena_S43_bc43__testmultiplegenomes.RAST.CDS.2400

330. isohexadecanoyl-lipoteichoic acid synthesis (n=24), linked, N-acetylglucosamine substituted (rxn10315_c0), EC 2.7.8.-
   24 UDP-N-acetylglucosamine + Isohexadecanoyllipoteichoic acid (n=24), linked, unsubstituted ⇌ 24 UDP + Isohexadecanoyllipoteichoic acid (n=24), linked, N-acetyl-D-glucosamine  (cytosol_0)
   Genes: Lelliottia_amnigena_S43_bc43__testmultiplegenomes.RAST.CDS.4876

331. Lysophospholipase L2 (2-acylglycerophosphotidate, n-C14:1) (rxn08819_c0), EC 3.1.1.5
   H2O + 2-tetradec-7-enoyl-sn-glycerol 3-phosphate → 2 H+ + Glycerol-3-phosphate + tetradecenoate  (cytosol_0)
   Genes: Lelliottia_amnigena_S43_bc43__testmultiplegenomes.RAST.CDS.4816 or Lelliottia_amnigena_S43_bc43__testmultiplegenomes.RAST.CDS.4815 or Lelliottia_amnigena_S43_bc43__testmultiplegenomes.RAST.CDS.4817 or Lelliottia_amnigena_S43_bc43__testmultiplegenomes.RAST.CDS.4813 or Lelliottia_amnigena_S43_bc43__testmultiplegenomes.RAST.CDS.4814

332. murein D,D-endopeptidase (murein4px4px4p) (periplasm) (rxn08898_c0)
   H2O + three disacharide linked murein units (tetrapeptide crosslinked tetrapeptide (A2pm->D-ala) & tetrapeptide corsslinked tetrapeptide (A2pm->D-ala)) (middle of chain) ⇌ three disacharide linked murein units (tetrapeptide crosslinked tetrapeptide (A2pm->D-ala), one uncrosslinked tetrapaptide) (middle of chain)  (cytosol_0)
   Genes: Lelliottia_amnigena_S43_bc43__testmultiplegenomes.RAST.CDS.984 or Lelliottia_amnigena_S43_bc43__testmultiplegenomes.RAST.CDS.4063 or Lelliottia_amnigena_S43_bc43__testmultiplegenomes.RAST.CDS.6848 or Lelliottia_amnigena_S43_bc43__testmultiplegenomes.RAST.CDS.6497 or Lelliottia_amnigena_S43_bc43__testmultiplegenomes.RAST.CDS.4062 or Lelliottia_amnigena_S43_bc43__testmultiplegenomes.RAST.CDS.6849 or Lelliottia_amnigena_S43_bc43__testmultiplegenomes.RAST.CDS.985 or Lelliottia_amnigena_S43_bc43__testmultiplegenomes.RAST.CDS.4061

333. diacylglycerol kinase (n-C12:0) (rxn08294_c0), EC 2.7.1.107
   ATP + 1,2-Diacyl-sn-glycerol didodecanoyl → ADP + 1,2-didodecanoyl-sn-glycerol 3-phosphate  (cytosol_0)
   Genes: Lelliottia_amnigena_S43_bc43__testmultiplegenomes.RAST.CDS.213 or Lelliottia_amnigena_S43_bc43__testmultiplegenomes.RAST.CDS.214

334. CDP-diacylglycerol synthetase (n-C12:0) (rxn08306_c0), EC 2.7.7.41
   CTP + 1,2-didodecanoyl-sn-glycerol 3-phosphate → PPi + H+ + CDP-1,2-didodecanoylglycerol  (cytosol_0)
   Genes: Lelliottia_amnigena_S43_bc43__testmultiplegenomes.RAST.CDS.5866 or Lelliottia_amnigena_S43_bc43__testmultiplegenomes.RAST.CDS.5865

335. CDP-Diacylglycerol pyrophostatase (n-C12:0) (rxn08199_c0), EC 3.6.1.26
   H2O + CDP-1,2-didodecanoylglycerol → CMP + H+ + 1,2-didodecanoyl-sn-glycerol 3-phosphate  (cytosol_0)
   Genes: Lelliottia_amnigena_S43_bc43__testmultiplegenomes.RAST.CDS.4951

336. FMNH2-dependent monooxygenase (rxn08467_c0), EC 1.14.14.5
   O2 + FMNH2 + Isethionate → H2O + FMN + H+ + Sulfite + Glycolaldehyde  (cytosol_0)
   Genes: Lelliottia_amnigena_S43_bc43__testmultiplegenomes.RAST.CDS.7031 or Lelliottia_amnigena_S43_bc43__testmultiplegenomes.RAST.CDS.7032

337. nucleoside-triphosphatase (XTP) (rxn09012_c0), EC 3.6.1.-, 3.6.1.15
   H2O + XTP → Phosphate + H+ + XDP  (cytosol_0)
   Genes: Lelliottia_amnigena_S43_bc43__testmultiplegenomes.RAST.CDS.5525

338. 6-methyl-3-oxo-heptanoyl-ACP:NADP+ oxidoreductase (rxn05414_c0), EC 1.1.1.0
   NADPH + H+ + 6-methyl-3-oxo-heptanoyl-ACP ⇌ NADP + 6-methyl-3-hydroxy-heptanoyl-ACP  (cytosol_0)
   Genes: Lelliottia_amnigena_S43_bc43__testmultiplegenomes.RAST.CDS.1727

339. Gp4G hydrolase (rxn08667_c0)
   H2O + GppppG ⇌ 2 GDP  (cytosol_0)
   Genes: Lelliottia_amnigena_S43_bc43__testmultiplegenomes.RAST.CDS.5590

340. 6 phospho beta D glucosyl 1 4 D glucose 6 phosphoglucohydrolase (rxn00608_c0), EC 3.2.1.86
   H2O + cellobiose 6-phoshate → D-Glucose + D-glucose-6-phosphate  (cytosol_0)
   Genes: Lelliottia_amnigena_S43_bc43__testmultiplegenomes.RAST.CDS.1210 or Lelliottia_amnigena_S43_bc43__testmultiplegenomes.RAST.CDS.6790 or Lelliottia_amnigena_S43_bc43__testmultiplegenomes.RAST.CDS.3458 or Lelliottia_amnigena_S43_bc43__testmultiplegenomes.RAST.CDS.6791 or Lelliottia_amnigena_S43_bc43__testmultiplegenomes.RAST.CDS.3459 or Lelliottia_amnigena_S43_bc43__testmultiplegenomes.RAST.CDS.2733 or Lelliottia_amnigena_S43_bc43__testmultiplegenomes.RAST.CDS.3163 or Lelliottia_amnigena_S43_bc43__testmultiplegenomes.RAST.CDS.6792 or Lelliottia_amnigena_S43_bc43__testmultiplegenomes.RAST.CDS.5168 or Lelliottia_amnigena_S43_bc43__testmultiplegenomes.RAST.CDS.5169 or Lelliottia_amnigena_S43_bc43__testmultiplegenomes.RAST.CDS.4799 or Lelliottia_amnigena_S43_bc43__testmultiplegenomes.RAST.CDS.4800 or Lelliottia_amnigena_S43_bc43__testmultiplegenomes.RAST.CDS.4801 or Lelliottia_amnigena_S43_bc43__testmultiplegenomes.RAST.CDS.3164 or Lelliottia_amnigena_S43_bc43__testmultiplegenomes.RAST.CDS.5170

341. 8-methyl-trans-non-2-enoyl-ACP:NAD+ oxidoreductase (A-specific) (rxn05447_c0), EC 1.3.1.0
   NADH + H+ + 8-methyl-trans-non-2-enoyl-ACP → NAD + 8-methyl-nonanoyl-ACP  (cytosol_0)
   Genes: Lelliottia_amnigena_S43_bc43__testmultiplegenomes.RAST.CDS.2042 or Lelliottia_amnigena_S43_bc43__testmultiplegenomes.RAST.CDS.2044 or Lelliottia_amnigena_S43_bc43__testmultiplegenomes.RAST.CDS.2043

342. Undecaprenyl-diphospho-N-acetylmuramoyl-(N-acetylglucosamine)- (rxn03409_c0), EC 6.3.1.2
   ATP + NH3 + Undecaprenyl-diphospho-N-acetylmuramoyl--N-acetylglucosamine-L-ala-D-glu-meso-2-6-diaminopimeloyl-D-ala-D-ala → ADP + Phosphate + H+ + Undecaprenyl-diphospho-N-acetylmuramoyl-(N-acetylglucosamine)-L-alanyl-D-glutaminyl-meso-2,6-diaminopimeloyl-D-alanyl-D-alanine  (cytosol_0)
   Genes: Lelliottia_amnigena_S43_bc43__testmultiplegenomes.RAST.CDS.5027 or Lelliottia_amnigena_S43_bc43__testmultiplegenomes.RAST.CDS.5026

343. rxn04133 (rxn04133_c0)
   H2O + 5-Hydroxyisourate → CO2 + H+ + Allantoin  (cytosol_0)
   Genes: unknown gene

344. 3-hydroxyacyl-[acyl-carrier-protein] dehydratase (n-C14:1) (rxn07977_c0), EC 4.2.1.61
   (R)-3-hydroxy-cis-myristol-7-eoyl-[acyl-carrier protein] ⇌ H2O + trans-3-cis-7-myristoleoyl-[acyl-carrier protein]  (cytosol_0)
   Genes: Lelliottia_amnigena_S43_bc43__testmultiplegenomes.RAST.CDS.5877 or Lelliottia_amnigena_S43_bc43__testmultiplegenomes.RAST.CDS.7051

345. 8-methyl-3-oxo-decanoyl-ACP:NADP+ oxidoreductase (rxn05368_c0), EC 1.1.1.0
   NADPH + H+ + 8-methyl-3-oxo-decanoyl-ACP ⇌ NADP + 8-methyl-3-hydroxy-decanoyl-ACP  (cytosol_0)
   Genes: Lelliottia_amnigena_S43_bc43__testmultiplegenomes.RAST.CDS.1727

346. 8-methyl-3-hydroxy-decanoyl-ACP hydro-lyase (rxn05369_c0), EC 4.2.1.0
   8-methyl-3-hydroxy-decanoyl-ACP ⇌ H2O + 8-methyl-trans-dec-2-enoyl-ACP  (cytosol_0)
   Genes: Lelliottia_amnigena_S43_bc43__testmultiplegenomes.RAST.CDS.7051

347. 8-methyl-trans-dec-2-enoyl-ACP:NAD+ oxidoreductase (A-specific) (rxn05435_c0), EC 1.3.1.0
   NADH + H+ + 8-methyl-trans-dec-2-enoyl-ACP → NAD + 8-methyl-decanoyl-ACP  (cytosol_0)
   Genes: Lelliottia_amnigena_S43_bc43__testmultiplegenomes.RAST.CDS.2044 or Lelliottia_amnigena_S43_bc43__testmultiplegenomes.RAST.CDS.2043 or Lelliottia_amnigena_S43_bc43__testmultiplegenomes.RAST.CDS.2042

348. Acetamide amidohydrolase (rxn00231_c0), EC 3.5.1.4
   H2O + Acetamide → NH3 + Acetate  (cytosol_0)
   Genes: Lelliottia_amnigena_S43_bc43__testmultiplegenomes.RAST.CDS.5947

349. 4-methyl-3-oxo-hexanoyl-ACP:NADP+ oxidoreductase (rxn05360_c0), EC 1.1.1.0
   NADPH + H+ + 4-methyl-3-oxo-hexanoyl-ACP ⇌ NADP + 4-methyl-3-hydroxy-hexanoyl-ACP  (cytosol_0)
   Genes: Lelliottia_amnigena_S43_bc43__testmultiplegenomes.RAST.CDS.1727

350. 4-methyl-3-hydroxy-hexanoyl-ACP hydro-lyase (rxn05361_c0), EC 4.2.1.0
   4-methyl-3-hydroxy-hexanoyl-ACP ⇌ H2O + 4-methyl-trans-hex-2-enoyl-ACP  (cytosol_0)
   Genes: Lelliottia_amnigena_S43_bc43__testmultiplegenomes.RAST.CDS.5877 or Lelliottia_amnigena_S43_bc43__testmultiplegenomes.RAST.CDS.7051

351. 4-methyl-trans-hex-2-enoyl-ACP:NAD+ oxidoreductase (A-specific) (rxn05433_c0), EC 1.3.1.0
   NADH + H+ + 4-methyl-trans-hex-2-enoyl-ACP → NAD + 4-methyl-hexanoyl-ACP  (cytosol_0)
   Genes: Lelliottia_amnigena_S43_bc43__testmultiplegenomes.RAST.CDS.2042 or Lelliottia_amnigena_S43_bc43__testmultiplegenomes.RAST.CDS.2044 or Lelliottia_amnigena_S43_bc43__testmultiplegenomes.RAST.CDS.2043

352. myristoyl-lipoteichoic acid synthesis (n=24), linked, N-acetylglucosamine substituted (rxn10308_c0), EC 2.7.8.-
   24 UDP-N-acetylglucosamine + Myristoyllipoteichoic acid (n=24), linked, unsubstituted ⇌ 24 UDP + Myristoyllipoteichoic acid (n=24), linked, N-acetyl-D-glucosamine  (cytosol_0)
   Genes: Lelliottia_amnigena_S43_bc43__testmultiplegenomes.RAST.CDS.4876

353. 4-amino-2-methyl-5-phosphomethylpyrimidine synthetase (rxn08131_c0)
   H2O + NAD + AIR ⇌ NADH + 2 Formate + 4 H+ + 4-Amino-5-phosphomethyl-2-methylpyrimidine  (cytosol_0)
   Genes: Lelliottia_amnigena_S43_bc43__testmultiplegenomes.RAST.CDS.269 or Lelliottia_amnigena_S43_bc43__testmultiplegenomes.RAST.CDS.271 or Lelliottia_amnigena_S43_bc43__testmultiplegenomes.RAST.CDS.270

354. isotetradecanoyl-Diacylglycerol kinase (rxn10255_c0), EC 2.7.1.107
   ATP + 1,2-Diisotetradecanoyl-sn-glycerol ⇌ ADP + 1,2-diisotetradecanoyl-sn-glycerol 3-phosphate  (cytosol_0)
   Genes: Lelliottia_amnigena_S43_bc43__testmultiplegenomes.RAST.CDS.213 or Lelliottia_amnigena_S43_bc43__testmultiplegenomes.RAST.CDS.214

355. isotetradecanoyl-phosphatidate cytidylyltransferase (rxn10222_c0), EC 2.7.7.41
   CTP + 1,2-diisotetradecanoyl-sn-glycerol 3-phosphate → PPi + H+ + CDP-1,2-diisotetradecanoylglycerol  (cytosol_0)
   Genes: Lelliottia_amnigena_S43_bc43__testmultiplegenomes.RAST.CDS.5866 or Lelliottia_amnigena_S43_bc43__testmultiplegenomes.RAST.CDS.5865

356. 10-methyl-3-oxo-dodecanoyl-ACP:NADP+ oxidoreductase (rxn05372_c0), EC 1.1.1.0
   NADPH + H+ + 10-methyl-3-oxo-dodecanoyl-ACP ⇌ NADP + 10-methyl-3-hydroxy-dodecanoyl-ACP  (cytosol_0)
   Genes: Lelliottia_amnigena_S43_bc43__testmultiplegenomes.RAST.CDS.1727

357. 10-methyl-3-hydroxy-dodecanoyl-ACP hydro-lyase (rxn05373_c0), EC 4.2.1.0
   10-methyl-3-hydroxy-dodecanoyl-ACP ⇌ H2O + 10-methyl-trans-dodec-2-enoyl-ACP  (cytosol_0)
   Genes: Lelliottia_amnigena_S43_bc43__testmultiplegenomes.RAST.CDS.5877 or Lelliottia_amnigena_S43_bc43__testmultiplegenomes.RAST.CDS.7051

358. 10-methyl-trans-dodec-2-enoyl-ACP:NAD+ oxidoreductase (A-specific) (rxn05436_c0), EC 1.3.1.0
   NADH + H+ + 10-methyl-trans-dodec-2-enoyl-ACP → NAD + 10-methyl-dodecanoyl-ACP  (cytosol_0)
   Genes: Lelliottia_amnigena_S43_bc43__testmultiplegenomes.RAST.CDS.2044 or Lelliottia_amnigena_S43_bc43__testmultiplegenomes.RAST.CDS.2043 or Lelliottia_amnigena_S43_bc43__testmultiplegenomes.RAST.CDS.2042

359. 12-methyl-3-oxo-tridecanoyl-ACP:NADP+ oxidoreductase (rxn05426_c0), EC 1.1.1.0
   NADPH + H+ + 12-methyl-3-oxo-tridecanoyl-ACP ⇌ NADP + 12-methyl-3-hydroxy-tridecanoyl-ACP  (cytosol_0)
   Genes: Lelliottia_amnigena_S43_bc43__testmultiplegenomes.RAST.CDS.1727

360. isotetradecanoyl-lipoteichoic acid synthesis (n=24), linked, N-acetylglucosamine substituted (rxn10312_c0), EC 2.7.8.-
   24 UDP-N-acetylglucosamine + Isotetradecanoyllipoteichoic acid (n=24), linked, unsubstituted ⇌ 24 UDP + Isotetradecanoyllipoteichoic acid (n=24), linked, N-acetyl-D-glucosamine  (cytosol_0)
   Genes: Lelliottia_amnigena_S43_bc43__testmultiplegenomes.RAST.CDS.4876

361. polyphosphate kinase (rxn00104_c0), EC 2.7.4.1
   ATP + PPi + H+ ⇌ ADP + Triphosphate  (cytosol_0)
   Genes: Lelliottia_amnigena_S43_bc43__testmultiplegenomes.RAST.CDS.2739 or Lelliottia_amnigena_S43_bc43__testmultiplegenomes.RAST.CDS.2738 or Lelliottia_amnigena_S43_bc43__testmultiplegenomes.RAST.CDS.2737

362. Triphosphate phosphohydrolase (rxn00106_c0), EC 3.6.1.1, 3.6.1.25
   H2O + Triphosphate → Phosphate + PPi + 2 H+  (cytosol_0)
   Genes: Lelliottia_amnigena_S43_bc43__testmultiplegenomes.RAST.CDS.3829

363. adenylate kinase (Inorganic triphosphate) (rxn10052_c0)
   AMP + Triphosphate ⇌ ADP + PPi  (cytosol_0)
   Genes: Lelliottia_amnigena_S43_bc43__testmultiplegenomes.RAST.CDS.6243

364. rxn42230_c0, EC 2.5.1.17
   2 ATP + Reduced-Flavoproteins + 2 Cbi(II) ⇌ 3 H+ + 2 Triphosphate + 2 Adenosyl cobinamide + Oxidized-Flavoproteins  (cytosol_0)
   Genes: Lelliottia_amnigena_S43_bc43__testmultiplegenomes.RAST.CDS.2082

365. Nucleoside triphosphate pyrophosphorylase (dttp) (rxn09014_c0), EC 3.6.1.-
   H2O + TTP → PPi + 2 H+ + dTMP  (cytosol_0)
   Genes: Lelliottia_amnigena_S43_bc43__testmultiplegenomes.RAST.CDS.3234 or Lelliottia_amnigena_S43_bc43__testmultiplegenomes.RAST.CDS.3235

366. diacylglycerol kinase (n-C14:0) (rxn08295_c0), EC 2.7.1.107
   ATP + 1,2-Diacyl-sn-glycerol ditetradecanoyl → ADP + 1,2-ditetradecanoyl-sn-glycerol 3-phosphate  (cytosol_0)
   Genes: Lelliottia_amnigena_S43_bc43__testmultiplegenomes.RAST.CDS.213 or Lelliottia_amnigena_S43_bc43__testmultiplegenomes.RAST.CDS.214

367. (S)-2-Aceto-2-hydroxybutanoate pyruvate-lyase (carboxylating) (rxn03194_c0), EC 2.2.1.6
   2-Oxobutyrate + 2-Hydroxyethyl-ThPP ⇌ TPP + 2-Aceto-2-hydroxybutanoate  (cytosol_0)
   Genes: (Lelliottia_amnigena_S43_bc43__testmultiplegenomes.RAST.CDS.5149 or Lelliottia_amnigena_S43_bc43__testmultiplegenomes.RAST.CDS.4897 or Lelliottia_amnigena_S43_bc43__testmultiplegenomes.RAST.CDS.5650 or Lelliottia_amnigena_S43_bc43__testmultiplegenomes.RAST.CDS.4895 or Lelliottia_amnigena_S43_bc43__testmultiplegenomes.RAST.CDS.5647 or Lelliottia_amnigena_S43_bc43__testmultiplegenomes.RAST.CDS.5649 or Lelliottia_amnigena_S43_bc43__testmultiplegenomes.RAST.CDS.4896 or Lelliottia_amnigena_S43_bc43__testmultiplegenomes.RAST.CDS.5148 or Lelliottia_amnigena_S43_bc43__testmultiplegenomes.RAST.CDS.5648) and (Lelliottia_amnigena_S43_bc43__testmultiplegenomes.RAST.CDS.4894 or Lelliottia_amnigena_S43_bc43__testmultiplegenomes.RAST.CDS.5150 or Lelliottia_amnigena_S43_bc43__testmultiplegenomes.RAST.CDS.5651)

368. 4-(phosphonooxy)threonine:NAD oxidoreductase (rxn11663_c0), EC 1.1.1.262
   NAD + 4-(Phosphonooxy)-threonine → NADH + CO2 + 3-Amino-2-oxopropyl phosphate  (cytosol_0)
   Genes: Lelliottia_amnigena_S43_bc43__testmultiplegenomes.RAST.CDS.5593

369. diacylglycerol kinase (n-C16:1) (rxn08298_c0), EC 2.7.1.107
   ATP + 1,2-Diacyl-sn-glycerol dihexadec-9-enoyl → ADP + 1,2-dihexadec-9-enoyl-sn-glycerol 3-phosphate  (cytosol_0)
   Genes: Lelliottia_amnigena_S43_bc43__testmultiplegenomes.RAST.CDS.213 or Lelliottia_amnigena_S43_bc43__testmultiplegenomes.RAST.CDS.214

370. CDP-diacylglycerol synthetase (n-C16:1) (rxn08310_c0), EC 2.7.7.41
   CTP + 1,2-dihexadec-9-enoyl-sn-glycerol 3-phosphate → PPi + H+ + CDP-1,2-dihexadec-9-enoylglycerol  (cytosol_0)
   Genes: Lelliottia_amnigena_S43_bc43__testmultiplegenomes.RAST.CDS.5866 or Lelliottia_amnigena_S43_bc43__testmultiplegenomes.RAST.CDS.5865

371. CDP-Diacylglycerol pyrophostatase (n-C16:1) (rxn08203_c0), EC 3.6.1.26
   H2O + CDP-1,2-dihexadec-9-enoylglycerol → CMP + H+ + 1,2-dihexadec-9-enoyl-sn-glycerol 3-phosphate  (cytosol_0)
   Genes: Lelliottia_amnigena_S43_bc43__testmultiplegenomes.RAST.CDS.4951

372. 4 amino 4 deoxy alpha L arabinopyranosyl ditrans octacis undecaprenyl phosphate lipid IVA 4 amino 4 deoxy beta L arabinopyranosyltransferase (rxn16615_c0), EC 2.4.2.43
   Lipid IV(A) + Undecaprenyl phosphate alpha-L-Ara4N ⇌ (2Z,6Z,10Z,14Z,18Z,22Z,26Z,30Z,34E,38E)-3,7,11,15,19,23,27,31,35,39,43-undecamethyltetratetraconta-2,6,10,14,18,22,26,30,34,38,42-undecaen-1-yl phosphate + Lipid IIA  (cytosol_0)
   Genes: Lelliottia_amnigena_S43_bc43__testmultiplegenomes.RAST.CDS.1818

373. enterobactin Fe(III) binding (spontaneous) (rxn08502_e0)
   Enterobactin + fe3 → Fe-enterochlin  (extracellular_0)
   Genes: unknown gene

374. enterochelin synthase (rxn13827_c0)
   3 (2,3-Dihydroxybenzoyl)adenylate + 3 (L-Seryl)adenylate ⇌ 6 AMP + 9 H+ + Enterobactin  (cytosol_0)
   Genes: Lelliottia_amnigena_S43_bc43__testmultiplegenomes.RAST.CDS.6444

375. (E)-4-hydroxy-3-methylbut-2-en-1-yl-diphosphate:protein-disulfide (rxn06991_c0), EC 1.17.4.3
   2-C-methyl-D-erythritol2-4-cyclodiphosphate + Protein dithiol → Protein disulfide + 1-Hydroxy-2-methyl-2-butenyl 4-diphosphate + H2O  (cytosol_0)
   Genes: unknown gene

376. LPS heptose kinase I (LPS core synthesis) (rxn08708_c0)
   ATP + heptosyl-heptosyl-kdo2-lipidA → phospho-heptosyl-heptosyl-kdo2-lipidA + 4 H+ + ADP  (cytosol_0)
   Genes: unknown gene

377. heptosyltransferase III (LPS core synthesis) (rxn08712_c0)
   ADP-L-glycero-D-manno-heptose + phospho-heptosyl-heptosyl-kdo2-lipidA ⇌ ADP + heptosyl-phospho-heptosyl-heptosyl-kdo2-lipidA  (cytosol_0)
   Genes: Lelliottia_amnigena_S43_bc43__testmultiplegenomes.RAST.CDS.461 or Lelliottia_amnigena_S43_bc43__testmultiplegenomes.RAST.CDS.462

378. LPS heptose kinase II (LPS core synthesis) (rxn08709_c0)
   ATP + heptosyl-phospho-heptosyl-heptosyl-kdo2-lipidA → H+ + ADP + phospho-heptosyl-phospho-heptosyl-heptosyl-kdo2-lipidA  (cytosol_0)
   Genes: unknown gene

379. 3-deoxy-D-manno-octulosonic acid transferase III (LPS core biosynthesis) (rxn08954_c0)
   phospho-heptosyl-phospho-heptosyl-heptosyl-kdo2-lipidA + CMP-KDO → CMP + H+ + kdo-phospho-heptosyl-phospho-heptosyl-heptosyl-kdo2-lipidA  (cytosol_0)
   Genes: unknown gene

380. rhamnosyltransferase I (LPS core biosynthesis) (rxn09225_c0)
   dTDP-rhamnose + kdo-phospho-heptosyl-phospho-heptosyl-heptosyl-kdo2-lipidA + 4 H+ → inner core oligosaccharide lipid A + dTDP  (cytosol_0)
   Genes: unknown gene

381. glucosyltransferase I (LPS core synthesis) (rxn08618_c0)
   inner core oligosaccharide lipid A + UDP-glucose → UDP + glucosyl-inner core oligosaccharide lipid A + 4 H+  (cytosol_0)
   Genes: unknown gene

382. galactosyltransferase I (LPS core synthesis) (rxn08583_c0)
   UDP-glucose + glucosyl-inner core oligosaccharide lipid A → UDP + galactosyl-glucosyl-inner core oligosaccharide lipid A  (cytosol_0)
   Genes: unknown gene

383. glucosyltransferase II (LPS core synthesis) (rxn08619_c0)
   galactosyl-glucosyl-inner core oligosaccharide lipid A + UDP-glucose → glucosyl-galactosyl-glucosyl-inner core oligosaccharide lipid A + UDP  (cytosol_0)
   Genes: unknown gene

384. glucosyltransferase III (LPS core synthesis) (rxn08620_c0)
   UDP-glucose + glucosyl-galactosyl-glucosyl-inner core oligosaccharide lipid A → glucosyl-glucosyl-galactosyl-glucosyl-inner core oligosaccharide lipid A + UDP  (cytosol_0)
   Genes: unknown gene

385. heptosyltransferase IV (LPS core synthesis) (rxn08713_c0)
   glucosyl-glucosyl-galactosyl-glucosyl-inner core oligosaccharide lipid A + ADP-L-glycero-D-manno-heptose → ADP + core oligosaccharide lipid A  (cytosol_0)
   Genes: unknown gene

386. pyruvate ferredoxin oxidoreductase (rxn05938_c0), EC 1.2.7.1
   CO2 + Acetyl-CoA + H+ + Reducedferredoxin → CoA + Pyruvate + Oxidizedferredoxin  (cytosol_0)
   Genes: Lelliottia_amnigena_S43_bc43__testmultiplegenomes.RAST.CDS.1960 or Lelliottia_amnigena_S43_bc43__testmultiplegenomes.RAST.CDS.1957 or Lelliottia_amnigena_S43_bc43__testmultiplegenomes.RAST.CDS.1961 or Lelliottia_amnigena_S43_bc43__testmultiplegenomes.RAST.CDS.1958 or Lelliottia_amnigena_S43_bc43__testmultiplegenomes.RAST.CDS.1963 or Lelliottia_amnigena_S43_bc43__testmultiplegenomes.RAST.CDS.1956 or Lelliottia_amnigena_S43_bc43__testmultiplegenomes.RAST.CDS.1959 or Lelliottia_amnigena_S43_bc43__testmultiplegenomes.RAST.CDS.1962

387. hydrogen ferredoxin oxidoreductase (rxn05759_c0), EC 1.12.7.2, 1.12.99.-
   2 H+ + 2 Reducedferredoxin ⇌ 2 Oxidizedferredoxin + H2  (cytosol_0)
   Genes: Lelliottia_amnigena_S43_bc43__testmultiplegenomes.RAST.CDS.6274 or Lelliottia_amnigena_S43_bc43__testmultiplegenomes.RAST.CDS.5581 or Lelliottia_amnigena_S43_bc43__testmultiplegenomes.RAST.CDS.5580 or Lelliottia_amnigena_S43_bc43__testmultiplegenomes.RAST.CDS.6882 or (Lelliottia_amnigena_S43_bc43__testmultiplegenomes.RAST.CDS.6879 or Lelliottia_amnigena_S43_bc43__testmultiplegenomes.RAST.CDS.6878)

388. Ferredoxin:NADP+ oxidoreductase (rxn14159_c0), EC 1.18.1.2
   NADPH + 2 Oxidizedferredoxin → NADP + H+ + 2 Reducedferredoxin  (cytosol_0)
   Genes: Lelliottia_amnigena_S43_bc43__testmultiplegenomes.RAST.CDS.4944

389. Ferredoxin:NADP+ oxidoreductase (rxn05937_c0), EC 1.18.1.2
   NADP + H+ + Reducedferredoxin → NADPH + Oxidizedferredoxin  (cytosol_0)
   Genes: Lelliottia_amnigena_S43_bc43__testmultiplegenomes.RAST.CDS.4944

390. biotin-carboxyl-carrier-protein:carbon-dioxide ligase (ADP-forming) (rxn06672_c0), EC 6.3.4.14
   ATP + H2CO3 + Holo-[carboxylase] → ADP + Phosphate + H+ + Carboxybiotin-carboxyl-carrier protein  (cytosol_0)
   Genes: Lelliottia_amnigena_S43_bc43__testmultiplegenomes.RAST.CDS.4210 and (Lelliottia_amnigena_S43_bc43__testmultiplegenomes.RAST.CDS.4749 or Lelliottia_amnigena_S43_bc43__testmultiplegenomes.RAST.CDS.4750 or Lelliottia_amnigena_S43_bc43__testmultiplegenomes.RAST.CDS.4751 or Lelliottia_amnigena_S43_bc43__testmultiplegenomes.RAST.CDS.4752) and (Lelliottia_amnigena_S43_bc43__testmultiplegenomes.RAST.CDS.4211 or Lelliottia_amnigena_S43_bc43__testmultiplegenomes.RAST.CDS.4213 or Lelliottia_amnigena_S43_bc43__testmultiplegenomes.RAST.CDS.4212)

391. Acetyl-CoA:carbon-dioxide ligase (ADP-forming) (rxn06673_c0), EC 6.4.1.2
   Acetyl-CoA + Carboxybiotin-carboxyl-carrier protein → Malonyl-CoA + Holo-[carboxylase]  (cytosol_0)
   Genes: Lelliottia_amnigena_S43_bc43__testmultiplegenomes.RAST.CDS.5889 or Lelliottia_amnigena_S43_bc43__testmultiplegenomes.RAST.CDS.5888

392. reduced riboflavin NAD plus oxidoreductase (rxn08521_c0), EC 1.5.1.30, 1.5.1.41
   NADH + 2 H+ + Riboflavin ⇌ NAD + Reduced riboflavin  (cytosol_0)
   Genes: Lelliottia_amnigena_S43_bc43__testmultiplegenomes.RAST.CDS.4771 or Lelliottia_amnigena_S43_bc43__testmultiplegenomes.RAST.CDS.4772

393. reduced-riboflavin:NADP+ oxidoreductase (rxn03976_c0), EC 1.5.1.30, 1.5.1.41
   NADP + Reduced riboflavin ⇌ NADPH + 2 H+ + Riboflavin  (cytosol_0)
   Genes: Lelliottia_amnigena_S43_bc43__testmultiplegenomes.RAST.CDS.4772 or Lelliottia_amnigena_S43_bc43__testmultiplegenomes.RAST.CDS.4771